DTDP-L-rhamnose biosynthesis in Cupriavidus nantongensis

Class: Carbohydrate biosynthesis. Proteins placed by automatic annotation (unreviewed entries).

Member: dTDP-4-dehydrorhamnose 3,5-epimerase (EC 5.1.3.13). Genes: A2G96_18220 (A0A142JQM1)
  dTDP-4-dehydro-6-deoxy-alpha-D-glucose = dTDP-4-dehydro-beta-L-rhamnose [RHEA:16969]
Member: dTDP-4-dehydrorhamnose reductase (EC 1.1.1.133). Genes: A2G96_18260 (A0A142JN67)
  dTDP-beta-L-rhamnose + NADP(+) = dTDP-4-dehydro-beta-L-rhamnose + NADPH + H(+) [RHEA:21796]
